MapMan bin: Protein translocation > chloroplast > inner envelope TIC translocation system > translocation channel (Tic110)
Species: Carpinus fangiana
Database: MapMan bin assignment (PLAZA 5.0)
Identifier: 23.1.3.2
Parent bin: Protein translocation > chloroplast > inner envelope TIC translocation system

Genes assigned to this bin (1):
- Cfa011800
